AGORA2 Streptococcus salivarius ERR2221359: Nucleotide interconversion
Organism: Streptococcus salivarius ERR2221359
54 reactions and 23 genes.

reaction | equation | compartment | EC | gene rule | PMID
23PDE2: 2,3-Cyclic UMP 3-nucleotidohydrolase | 2,3-cyclic UMP(1-) + H2O => 3-UMP(2-) + H+ | cytosol | 3.1.4.16 | ERR2221359.contigs.RAST.CDS.427 | -
23PDE4: 2,3-Cyclic CMP 3-nucleotidohydrolase | 2,3-Cyclic CMP + H2O => 3-cmp + H+ | cytosol | 3.1.4.16 | ERR2221359.contigs.RAST.CDS.427 | -
23PDE7: 2,3-Cyclic AMP 3-nucleotidohydrolase | 2,3-Cyclic AMP + H2O => 3-AMP(2-) + H+ | cytosol | 3.1.4.16 | ERR2221359.contigs.RAST.CDS.427 | -
23PDE9: 2,3-Cyclic GMP 3-nucleotidohydrolase | 2,3-Cyclic GMP + H2O => 3-GMP + H+ | cytosol | 3.1.4.16 | ERR2221359.contigs.RAST.CDS.427 | -
ADK1: Adenylate Kinase | AMP + ATP <=> 2 ADP | cytosol | 2.7.4.3 | ERR2221359.contigs.RAST.CDS.1256 | -
ADK2: adenylate kinase (Inorganic triphosphate) | AMP + triphosphate(5-) <=> ADP + Diphosphate | cytosol | 2.7.4.3 | ERR2221359.contigs.RAST.CDS.1256 | -
ADNCYC: Adenylate Cyclase | ATP => 3,5-cyclic AMP(1-) + Diphosphate | cytosol | 4.6.1.1 | ERR2221359.contigs.RAST.CDS.1877 or ERR2221359.contigs.RAST.CDS.1877 | -
ADPRDP: ADPribose Diphosphatase | ADPribose + H2O => AMP + 2 H+ + alpha-D-Ribose 5-phosphate | cytosol | 3.6.1.13 | ERR2221359.contigs.RAST.CDS.1664 | -
ADSS: Adenylosuccinate Synthase | L-aspartate + GTP + IMP => N6-(1,2-Dicarboxyethyl)-AMP + GDP + 2 H+ + phosphate | cytosol | 6.3.4.4 | ERR2221359.contigs.RAST.CDS.1229 | -
BPNT: 3, 5-Bisphosphate Nucleotidase | H2O + adenosine 3,5-bismonophosphate(4-) => AMP + phosphate | cytosol | 3.1.3.7, 3.1.3.97 | - | -
CYTDK1: ATPcytidine 5-Phosphotransferase | ATP + Cytidine => ADP + CMP + H+ | cytosol | 2.7.1.213, 2.7.1.48 | ERR2221359.contigs.RAST.CDS.1440 | -
CYTDK2: cytidine kinase (GTP) | Cytidine + GTP => CMP + GDP + H+ | cytosol | 2.7.1.213, 2.7.1.48 | ERR2221359.contigs.RAST.CDS.1440 | -
CYTK1: Cytidylate Kinase (CMP) | ATP + CMP <=> ADP + CDP | cytosol | 2.7.4.14, 2.7.4.25 | ERR2221359.contigs.RAST.CDS.304 | -
NDPK3: Nucleoside-Diphosphate Kinase (ATP:CDP) | ATP + CDP <=> ADP + CTP | cytosol | 2.7.4.6 | ERR2221359.contigs.RAST.CDS.1471 | -
RNTR3: ribonucleoside-triphosphate reductase (CTP) | CTP + Reduced thioredoxin => dCTP + H2O + Oxidized thioredoxin | cytosol | 1.17.4.2 | ERR2221359.contigs.RAST.CDS.1213 | -
NDPK7: Nucleoside-Diphosphate Kinase (ATP:dCDP) | ATP + dCDP <=> ADP + dCTP | cytosol | 2.7.4.6 | ERR2221359.contigs.RAST.CDS.1471 | -
RNDR3: Ribonucleoside-Diphosphate Reductase (CDP) | CDP + Reduced thioredoxin => dCDP + H2O + Oxidized thioredoxin | cytosol | 1.17.4.1 | ERR2221359.contigs.RAST.CDS.1453 and ERR2221359.contigs.RAST.CDS.428 and ERR2221359.contigs.RAST.CDS.1452 | -
CYTK2: Cytidylate Kinase (dCMP) | ATP + dCMP <=> ADP + dCDP | cytosol | 2.7.4.13, 2.7.4.14, 2.7.4.25 | ERR2221359.contigs.RAST.CDS.304 | -
DGK1: Deoxyguanylate Kinase (dGMP:ATP) | ATP + dGMP <=> ADP + dGDP | cytosol | 2.7.4.12, 2.7.4.13, 2.7.4.8 | ERR2221359.contigs.RAST.CDS.1860 | -
NDPK5: Nucleoside-Diphosphate Kinase (ATP:dGDP) | ATP + dGDP <=> ADP + dGTP | cytosol | 2.7.4.6 | ERR2221359.contigs.RAST.CDS.1471 | -
DURIK1: Deoxyuridine Kinase (ATP:Deoxyuridine) | ATP + Deoxyuridine => ADP + dUMP + H+ | cytosol | 2.7.1.145, 2.7.1.21 | ERR2221359.contigs.RAST.CDS.537 | -
TMDS: Thymidylate Synthase | dUMP + 5,10-Methylenetetrahydrofolate => 7,8-Dihydrofolate + dTMP | cytosol | 2.1.1.45 | ERR2221359.contigs.RAST.CDS.1648 | -
DTMPK: DTMP Kinase | ATP + dTMP => ADP + dTDP | cytosol | 2.7.4.12, 2.7.4.13, 2.7.4.9 | ERR2221359.contigs.RAST.CDS.369 | -
NDPK4: Nucleoside-Diphosphate Kinase (ATP:dTDP) | ATP + dTDP <=> ADP + dTTP | cytosol | 2.7.4.6 | ERR2221359.contigs.RAST.CDS.1471 | -
DURIPP: Deoxyuridine Phosphorylase | Deoxyuridine + phosphate <=> 2-Deoxy-D-ribose 1-phosphate + uracil | cytosol | 2.4.2.1, 2.4.2.2, 2.4.2.3, 2.4.2.4 | (ERR2221359.contigs.RAST.CDS.318 or ERR2221359.contigs.RAST.CDS.322) or ERR2221359.contigs.RAST.CDS.508 | -
IMPD: IMP Dehydrogenase | H2O + IMP + NAD+ => H+ + NADH + Xanthosine 5-phosphate | cytosol | 1.1.1.205 | ERR2221359.contigs.RAST.CDS.1145 | -
GMPS2: GMP Synthase | ATP + L-glutamine + H2O + Xanthosine 5-phosphate => AMP + L-glutamate + GMP + 2 H+ + Diphosphate | cytosol | 6.3.5.2 | - | -
GK1: Guanylate Kinase (GMP:ATP) | ATP + GMP <=> ADP + GDP | cytosol | 2.7.4.8 | ERR2221359.contigs.RAST.CDS.1860 | -
GK2: guanylate kinase (GMPdATP) | dATP + GMP <=> dADP + GDP | cytosol | 2.7.4.8 | ERR2221359.contigs.RAST.CDS.1860 | -
NDPK8: Nucleoside-Diphosphate Kinase (ATP:dADP) | ATP + dADP <=> ADP + dATP | cytosol | 2.7.4.6 | ERR2221359.contigs.RAST.CDS.1471 | -
r0345: ATP:AMP Phosphotransferase Ec:2.7.4.11 | ATP + dAMP(2-) <=> ADP + dADP | cytosol | 2.7.4.11 | ERR2221359.contigs.RAST.CDS.1256 | -
NTD9: 5-Nucleotidase (GMP) | GMP + H2O => Guanosine + phosphate | cytosol | 3.1.3.5 | ERR2221359.contigs.RAST.CDS.930 | -
NTD10: 5-Nucleotidase (XMP) | H2O + Xanthosine 5-phosphate => phosphate + xanthosine | cytosol | 3.1.3.5 | ERR2221359.contigs.RAST.CDS.930 | -
PUNP7: Purine-Nucleoside Phosphorylase (Xanthosine) | phosphate + xanthosine <=> alpha-D-Ribose 1-phosphate + Xanthine | cytosol | 2.4.2.-, 2.4.2.1 | ERR2221359.contigs.RAST.CDS.318 or ERR2221359.contigs.RAST.CDS.322 | -
PUNP1: Purine-Nucleoside Phosphorylase (Adenosine) | Adenosine + phosphate <=> Adenine + alpha-D-Ribose 1-phosphate | cytosol | 2.4.2.1 | ERR2221359.contigs.RAST.CDS.322 or ERR2221359.contigs.RAST.CDS.318 | -
NDPK1: Nucleoside-Diphosphate Kinase (ATP:GDP) | ATP + GDP <=> ADP + GTP | cytosol | 2.7.4.6 | ERR2221359.contigs.RAST.CDS.1471 | -
NDPK2: Nucleoside-Diphosphate Kinase (ATP:UDP) | ATP + UDP <=> ADP + UTP | cytosol | 2.7.4.6 | ERR2221359.contigs.RAST.CDS.1471 | -
CTPS1: CTP Synthase (NH3) | ATP + Ammonium + UTP => ADP + CTP + 2 H+ + phosphate | cytosol | 6.3.4.2 | ERR2221359.contigs.RAST.CDS.422 | -
CYTDK4: UTPcytidine 5-phosphotransferase | Cytidine + UTP => CMP + H+ + UDP | cytosol | 2.7.1.48 | ERR2221359.contigs.RAST.CDS.1440 | -
RNTR4: ribonucleoside-triphosphate reductase (UTP) | Reduced thioredoxin + UTP => dUTP + H2O + Oxidized thioredoxin | cytosol | 1.17.4.2 | ERR2221359.contigs.RAST.CDS.1213 | -
NDPK6: Nucleoside-Diphosphate Kinase (ATP:dUDP) | ATP + dUDP <=> ADP + dUTP | cytosol | 2.7.4.6 | ERR2221359.contigs.RAST.CDS.1471 | -
NTD6: 5-Nucleotidase (dAMP) | dAMP(2-) + H2O => 2-deoxyadenosine + phosphate | cytosol | 3.1.3.5, 3.1.3.89 | ERR2221359.contigs.RAST.CDS.930 | -
DADA: Deoxyadenosine Deaminase | 2-deoxyadenosine + H2O + H+ => Deoxyinosine + Ammonium | cytosol | 3.5.4.4 | ERR2221359.contigs.RAST.CDS.538 | -
NTD7: 5-Nucleotidase (AMP) | AMP + H2O => Adenosine + phosphate | cytosol | 3.1.3.5 | ERR2221359.contigs.RAST.CDS.930 | -
NTD8: 5-Nucleotidase (dGMP) | dGMP + H2O => Deoxyguanosine + phosphate | cytosol | 3.1.3.5, 3.1.3.89 | ERR2221359.contigs.RAST.CDS.930 | -
RNDR1: Ribonucleoside-Diphosphate Reductase (ADP) | ADP + Reduced thioredoxin => dADP + H2O + Oxidized thioredoxin | cytosol | 1.17.4.1 | ERR2221359.contigs.RAST.CDS.428 and ERR2221359.contigs.RAST.CDS.1453 and ERR2221359.contigs.RAST.CDS.1452 | -
RNDR2: Ribonucleoside-Diphosphate Reductase (GDP) | GDP + Reduced thioredoxin => dGDP + H2O + Oxidized thioredoxin | cytosol | 1.17.4.1 | ERR2221359.contigs.RAST.CDS.428 and ERR2221359.contigs.RAST.CDS.1453 and ERR2221359.contigs.RAST.CDS.1452 | -
RNDR4: Ribonucleoside-Diphosphate Reductase (UDP) | Reduced thioredoxin + UDP => dUDP + H2O + Oxidized thioredoxin | cytosol | 1.17.4.1 | ERR2221359.contigs.RAST.CDS.1452 and ERR2221359.contigs.RAST.CDS.428 and ERR2221359.contigs.RAST.CDS.1453 | -
RNTR1: ribonucleoside-triphosphate reductase (ATP) | ATP + Reduced thioredoxin => dATP + H2O + Oxidized thioredoxin | cytosol | 1.17.4.2 | ERR2221359.contigs.RAST.CDS.1213 | -
RNTR2: ribonucleoside-triphosphate reductase (GTP) | GTP + Reduced thioredoxin => dGTP + H2O + Oxidized thioredoxin | cytosol | 1.17.4.2 | ERR2221359.contigs.RAST.CDS.1213 | -
TMDK1: Thymidine Kinase (ATP:Thymidine) | ATP + Thymidine => ADP + dTMP + H+ | cytosol | 2.7.1.145, 2.7.1.21 | ERR2221359.contigs.RAST.CDS.537 | -
URIDK1: uridylate kinase (UMP) | ATP + UMP => ADP + UDP | cytosol | 2.7.4.22 | - | -
CYTDK3: ITPcytidine 5-phosphotransferase | Cytidine + ITP(3-) => CMP + H+ + IDP(3-) | cytosol | 2.7.4.14 | ERR2221359.contigs.RAST.CDS.304 | -
NDPK9: Nucleoside-Diphosphate Kinase (ATP:IDP) | ATP + IDP(3-) <=> ADP + ITP(3-) | cytosol | 2.7.4.6 | ERR2221359.contigs.RAST.CDS.1471 | -

Genes: ERR2221359.contigs.RAST.CDS.427, ERR2221359.contigs.RAST.CDS.1256, ERR2221359.contigs.RAST.CDS.1877, ERR2221359.contigs.RAST.CDS.1664, ERR2221359.contigs.RAST.CDS.1229, ERR2221359.contigs.RAST.CDS.422, ERR2221359.contigs.RAST.CDS.1440, ERR2221359.contigs.RAST.CDS.304, ERR2221359.contigs.RAST.CDS.538, ERR2221359.contigs.RAST.CDS.1860, ERR2221359.contigs.RAST.CDS.369, ERR2221359.contigs.RAST.CDS.537, ERR2221359.contigs.RAST.CDS.318, ERR2221359.contigs.RAST.CDS.322, ERR2221359.contigs.RAST.CDS.508, ERR2221359.contigs.RAST.CDS.1145, ERR2221359.contigs.RAST.CDS.1471, ERR2221359.contigs.RAST.CDS.930, ERR2221359.contigs.RAST.CDS.428, ERR2221359.contigs.RAST.CDS.1453, ERR2221359.contigs.RAST.CDS.1452, ERR2221359.contigs.RAST.CDS.1213, ERR2221359.contigs.RAST.CDS.1648